Ergothioneine biosynthesis in Blastococcus xanthinilyticus

Class: Amino-acid biosynthesis. Proteins placed by automatic annotation (unreviewed entries).

Member: hercynylcysteine S-oxide lyase (EC 4.4.1.36). Genes: egtE (BD833_1295, A0A5S5CK10)
  S-(hercyn-2-yl)-L-cysteine S-oxide + AH2 + H(+) = ergothioneine + pyruvate + A + NH4(+) [RHEA:42688]
